Organism: Devosia soli. Proteins placed by automatic annotation (unreviewed entries).

Sub-pathway: 2-hydroxy-3-oxosuccinate from L-tartrate
Step 1 of 1: tartrate dehydrogenase (EC 1.1.1.93); tartrate decarboxylase (EC 4.1.1.73); D-malate dehydrogenase (decarboxylating) (EC 1.1.1.83). Genes: GGR20_000012 (A0A7W6N9H2)
  (2R,3S)-tartrate + NAD(+) = 2-hydroxy-3-oxosuccinate + NADH + H(+) [RHEA:16457]
  (2R,3R)-tartrate + H(+) = (R)-glycerate + CO2 [RHEA:13317]
  (2R,3R)-tartrate + NAD(+) = 2-hydroxy-3-oxosuccinate + NADH + H(+) [RHEA:15209]
  (R)-malate + NAD(+) = pyruvate + CO2 + NADH [RHEA:18365]
  tartrate + NAD(+) = 2-hydroxy-3-oxosuccinate + NADH + H(+) [RHEA:18853]

Pathway: tartrate degradation (carbohydrate acid metabolism) in Devosia soli.
